# CNTFR
Organism: Ovis aries

Ligands in cell-cell communication lists:
CNTF: listed by ConnectomeDB2025; inferred from the human pair; PMID 16051226, 7810882, 8627290
CRLF1: listed by ConnectomeDB2025; inferred from the human pair; PMID 10966616, 23355913
ENSOARG00020010751: listed by ConnectomeDB2025; inferred from the human pair; PMID 10966616
ENSOARG00020011455: listed by ConnectomeDB2025; inferred from the human pair; PMID 11285233, 11294841